Organism: Oryza brachyantha
Source: MapMan bin assignment (PLAZA 5.0)

Genes assigned to this bin (1):
- OB03G39560

MapMan bin: RNA processing > RNA 3'-end processing > mRNA polyadenylation > Cleavage and Polyadenylation Specificity Factor (CPSF) complex > component Fip1
Identifier: 16.3.1.2.6
Parent bin: RNA processing > RNA 3'-end processing > mRNA polyadenylation > Cleavage and Polyadenylation Specificity Factor (CPSF) complex
